Polypeptide chain elongation in Sungouiella intermedia

Class: Protein biosynthesis. Proteins placed by automatic annotation (unreviewed entries).

Member. Genes: SAMEA4029010_CIC11G00000002777 (A0A1L0B9X7)
  ATP + H2O = ADP + phosphate + H(+) [RHEA:13065]
Other members. Genes: MEF1 (SAMEA4029010_CIC11G00000004209, A0A1L0BWC6)
